Organism: Sulfitobacter sabulilitoris. Proteins placed by automatic annotation (unreviewed entries).

Sub-pathway: nicotinate D-ribonucleotide from nicotinate
Step 1 of 1: nicotinate phosphoribosyltransferase (EC 6.3.4.21). Genes: pncB (FDT80_09375, A0A5S3PEK1), FDT80_01095 (A0A5S3PMJ5)
  5-phospho-alpha-D-ribose 1-diphosphate + nicotinate + ATP + H2O = nicotinate beta-D-ribonucleotide + ADP + phosphate + diphosphate [RHEA:36163]

Sub-pathway: deamido-NAD(+) from nicotinate D-ribonucleotide
Step 1 of 1: nicotinate-nucleotide adenylyltransferase (EC 2.7.7.18). Genes: nadD (FDT80_14940, A0A5S3PBS5)
  nicotinate beta-D-ribonucleotide + ATP + H(+) = deamido-NAD(+) + diphosphate [RHEA:22860]

Sub-pathway: NAD(+) from deamido-NAD(+) (L-Gln route)
Step 1 of 1: NAD(+) synthase (glutamine-hydrolyzing) (EC 6.3.5.1). Genes: nadE (FDT80_14775, A0A5S3PBP6)
  deamido-NAD(+) + L-glutamine + ATP + H2O = L-glutamate + AMP + diphosphate + NAD(+) + H(+) [RHEA:24384]

Sub-pathway: quinolinate from L-kynurenine
Step 2 of 3: kynureninase (EC 3.7.1.3). Genes: kynU (FDT80_00200, A0A5S3PIC3)
  3-hydroxy-L-kynurenine + H2O = 3-hydroxyanthranilate + L-alanine + H(+) [RHEA:25143]
  L-kynurenine + H2O = anthranilate + L-alanine + H(+) [RHEA:16813]

Pathway: NAD(+) biosynthesis (cofactor biosynthesis) in Sulfitobacter sabulilitoris.
